4-hydroxyphenylacetate degradation in Pluralibacter gergoviae

Class: Aromatic compound metabolism. Proteins placed by automatic annotation (unreviewed entries).

Sub-pathway: pyruvate and succinate semialdehyde from 4-hydroxyphenylacetate
Step 1 of 7: flavin reductase (NADH) (EC 1.5.1.36). Genes: hpaC (ABW06_14670, A0A0F0V6D9)
  a reduced flavin + NAD(+) = an oxidized flavin + NADH + 2 H(+) [RHEA:31303]
Step 7 of 7: 4-hydroxy-2-oxoheptanedioate aldolase (EC 4.1.2.52). Genes: hpcH (ABW06_15785, A0A0F0VC20)
  4-hydroxy-2-oxoheptanedioate = succinate semialdehyde + pyruvate [RHEA:25788]
